One subsystem of EMBL GEMs Jannaschia rubra CECT 5088, a genome-scale metabolic model of Jannaschia rubra CECT 5088: 16 reactions and 21 genes.
The model file names no subsystems; reactions are grouped by the subsystem or pathway that their identifiers have in BiGG, VMH, KEGG or MetaCyc, so a group may be only a fragment of its pathway.

- H+ + 2 Pyruvate => (S)-2-Acetolactate + CO2 in the cytosol. Acetolactate synthase (EC 2.2.1.6), encoded by WP_055681450.1 or (WP_055682398.1 and WP_055682553.1).
- (R)-2,3-Dihydroxy-3-methylbutanoate + NADP+ <=> (S)-2-Acetolactate + H+ + NADPH in the cytosol. Ketol-acid reductoisomerase (2,3-dihydroxy-3-methylbutanoate) (EC 1.1.1.86), encoded by WP_055681807.1.
- (R)-2,3-Dihydroxy-3-methylbutanoate => 3-Methyl-2-oxobutanoate + H2O in the cytosol. Dihydroxy-acid dehydratase (2,3-dihydroxy-3-methylbutanoate) (EC 4.2.1.9), encoded by WP_055681928.1 or WP_055682051.1 or WP_055682339.1.
- 3-Methyl-2-oxobutanoate + Acetyl-CoA + H2O => 3-Carboxy-3-hydroxy-4-methylpentanoate + CoA + H+ in the cytosol. 2-isopropylmalate synthase (EC 2.3.3.13), encoded by WP_055681598.1 or WP_082429906.1.
- 2-Isopropylmaleate + H2O <=> 3-Carboxy-3-hydroxy-4-methylpentanoate in the cytosol. 2-isopropylmalate hydratase (EC 4.2.1.33), encoded by WP_055682781.1 or (WP_055682624.1 and WP_055682781.1).
- 2-Oxoglutarate + L-Valine <=> 3-Methyl-2-oxobutanoate + L-Glutamate in the cytosol. Valine transaminase (EC 2.6.1.6), encoded by WP_055681953.1 or WP_055681967.1 or WP_055682808.1.
- 2-Oxoglutarate + L-Isoleucine <=> (S)-3-Methyl-2-oxopentanoate + L-Glutamate in the cytosol. Isoleucine transaminase (EC 2.6.1.42), encoded by WP_055681967.1 or WP_055682808.1.
- 2-Oxoglutarate + L-Leucine <=> 4-Methyl-2-oxopentanoate + L-Glutamate in the cytosol. Leucine transaminase (EC 2.6.1.67), encoded by WP_055681953.1 or WP_055681967.1 or WP_055682808.1.
- 4-Methyl-2-oxopentanoate + L-Glutamate => 2-Oxoglutarate + L-Leucine in the cytosol. Leucine transaminase (irreversible) (EC 2.6.1.67), encoded by WP_055681650.1 or WP_055681967.1 or WP_055682808.1.
- 3-Carboxy-2-hydroxy-4-methylpentanoate + NAD+ => 3-Carboxy-4-methyl-2-oxopentanoate + H+ + NADH in the cytosol. 3-isopropylmalate dehydrogenase (EC 1.1.1.85), encoded by WP_055681834.1 or WP_055682627.1.
- 3-Carboxy-4-methyl-2-oxopentanoate + H+ => 4-Methyl-2-oxopentanoate + CO2 in the cytosol. 2-Oxo-4-methyl-3-carboxypentanoate decarboxylation (EC 1.1.1.85), encoded by WP_055681834.1 (can also be spontaneous).
- 3-Carboxy-2-hydroxy-4-methylpentanoate <=> 2-Isopropylmaleate + H2O in the cytosol. 3-isopropylmalate dehydratase (EC 4.2.1.33), encoded by WP_055682781.1 or (WP_055682624.1 and WP_055682781.1).
- L-Threonine => 2-Oxobutanoate + Ammonium in the cytosol. L-threonine deaminase (EC 4.3.1.19), encoded by WP_055680826.1 or WP_055681080.1 or WP_055681722.1 or WP_055682240.1.
- 2-Oxobutanoate + H+ + Pyruvate => (S)-2-Aceto-2-hydroxybutanoate + CO2 in the cytosol. 2-aceto-2-hydroxybutanoate synthase (EC 2.2.1.6), encoded by WP_055682398.1 and WP_055682553.1.
- (S)-2-Aceto-2-hydroxybutanoate + H+ + NADPH <=> (R)-2,3-Dihydroxy-3-methylpentanoate + NADP+ in the cytosol. Ketol-acid reductoisomerase (2-Acetolactate) (EC 1.1.1.86), encoded by WP_055681807.1.
- (R)-2,3-Dihydroxy-3-methylpentanoate => (S)-3-Methyl-2-oxopentanoate + H2O in the cytosol. Dihydroxy-acid dehydratase (2,3-dihydroxy-3-methylpentanoate) (EC 4.2.1.9), encoded by WP_055681928.1 or WP_055682051.1 or WP_055682339.1.

Genes: WP_055682398.1, WP_055682553.1, WP_055681450.1, WP_055681928.1, WP_055682051.1, WP_055682339.1, WP_055681967.1, WP_055682808.1, WP_055681834.1, WP_055682627.1, WP_055682781.1, WP_055682624.1, WP_055681598.1, WP_082429906.1, WP_055681807.1, WP_055681953.1, WP_055681650.1, WP_055680826.1, WP_055681080.1, WP_055681722.1, WP_055682240.1

Subsystem: Valine, leucine, and isoleucine metabolism